Pentose phosphate pathway in Halorientalis IM1011

Genome GCF_001989615.1 (Euryarchaeota); 1 of 8 orthologous groups present.

- RpiA, Ribose 5-phosphate isomerase A (COG0120; EC 5.3.1.6): BV210_RS09715 (WP_077206477.1, 226 aa)
Not found in this genome: Zwf (COG0364), Pgl (COG0363), Gnd (COG0362), Rpe (COG0036), RpiB (COG0698), TktA (COG0021), TalB (COG0176)
